AMP biosynthesis via salvage pathway in Pyxidicoccus fallax

Class: Purine metabolism. Proteins placed by automatic annotation (unreviewed entries).

Sub-pathway: AMP from ADP
Step 1 of 1: adenylate kinase (EC 2.7.4.3). Genes: adk (HG543_19210, A0A848LD14), adk (HG543_35650, A0A848LQI0)
  AMP + ATP = 2 ADP [RHEA:12973]

Sub-pathway: AMP from adenine
Step 1 of 1: adenine phosphoribosyltransferase (EC 2.4.2.7). Genes: apt (HG543_02540, A0A848LAM6)
  AMP + diphosphate = 5-phospho-alpha-D-ribose 1-diphosphate + adenine [RHEA:16609]
